Regulon: Bostr.20903s0012 targets
Species: Boechera stricta
Database: PlantRegMap
Method: promoter motif matches that lie in conserved elements or pass the FunTFBS conservation filter

Targets with a functional binding site (FunTFBS) (238):
Bostr.7867s1468 Bostr.2570s0095 Bostr.26833s0132 Bostr.10273s0424 Bostr.25993s0224 Bostr.15697s0218 Bostr.18351s0074 Bostr.5763s0018 Bostr.7867s0326 Bostr.26833s0553 Bostr.7867s0891 Bostr.0697s0071 Bostr.11793s0053 Bostr.13671s0043 Bostr.0568s0036 Bostr.13083s0047 Bostr.26675s0124 Bostr.13175s0015 Bostr.13129s0055 Bostr.3359s0106 Bostr.26833s0720 Bostr.20903s0041 Bostr.24513s0180 Bostr.3359s0030 Bostr.1460s0156
Bostr.26833s0498 Bostr.23794s0062 Bostr.0556s0524 Bostr.19424s1077 Bostr.3148s0124 Bostr.10040s0318 Bostr.29827s0264 Bostr.18351s0437 Bostr.10689s0064 Bostr.13129s0414 Bostr.0124s0067 Bostr.7867s1272 Bostr.26675s0035 Bostr.20505s0034 Bostr.13129s0425 Bostr.24561s0001 Bostr.7867s1261 Bostr.7867s0467 Bostr.6864s0005 Bostr.9345s0008 Bostr.17584s0010 Bostr.7867s1452 Bostr.3148s0043 Bostr.2902s0159 Bostr.7128s0705
Bostr.0697s0010 Bostr.29827s0075 Bostr.18351s0019 Bostr.12659s0374 Bostr.7867s1597 Bostr.19424s1076 Bostr.18473s0060 Bostr.12659s0373 Bostr.28243s0025 Bostr.15774s0140 Bostr.25219s0344 Bostr.6864s0006 Bostr.12659s0219 Bostr.30057s0022 Bostr.20129s0051 Bostr.26675s0068 Bostr.27991s0020 Bostr.7867s0603 Bostr.2983s0181 Bostr.26833s0853 Bostr.0597s0133 Bostr.18473s0210 Bostr.10273s0459 Bostr.15697s0361 Bostr.0697s0086
Bostr.7903s0159 Bostr.1460s0029 Bostr.23794s0206 Bostr.22157s0106 Bostr.22157s0009 Bostr.7867s0029 Bostr.7128s0476 Bostr.26675s0122 Bostr.20332s0005 Bostr.26833s0649 Bostr.2128s0123 Bostr.13404s0004 Bostr.25993s0298 Bostr.1774s0016 Bostr.10273s0462 Bostr.7867s1220 Bostr.7128s0113 Bostr.25219s0378 Bostr.26675s0042 Bostr.13671s0182 Bostr.21942s0016 Bostr.13208s0045 Bostr.20129s0538 Bostr.13175s0014 Bostr.29223s0041
Bostr.8819s0064 Bostr.22252s0189 Bostr.25542s0210 Bostr.19046s0035 Bostr.12659s0369 Bostr.19424s0990 Bostr.23794s0774 Bostr.7128s0111 Bostr.7867s0959 Bostr.12302s0164 Bostr.29223s0082 Bostr.24513s0031 Bostr.25993s0077 Bostr.19424s0991 Bostr.0568s0383 Bostr.22252s0184 Bostr.0556s0328 Bostr.25219s0395 Bostr.23794s0218 Bostr.29223s0047 Bostr.7305s0021 Bostr.19424s0537 Bostr.25219s0379 Bostr.6864s0229 Bostr.26833s0399
Bostr.0556s0367 Bostr.25219s0337 Bostr.26527s0345 Bostr.13129s0155 Bostr.13671s0457 Bostr.15697s0345 Bostr.7128s0240 Bostr.26675s0315 Bostr.25219s0336 Bostr.0597s0176 Bostr.0556s0596 Bostr.12659s0385 Bostr.25993s0223 Bostr.23794s0422 Bostr.7128s0015 Bostr.30275s0162 Bostr.0697s0054 Bostr.20129s0015 Bostr.10273s0323 Bostr.27991s0019 Bostr.0568s0154 Bostr.25993s0312 Bostr.26833s0153 Bostr.22495s0006 Bostr.12659s0006
Bostr.25219s0254 Bostr.19424s1011 Bostr.12659s0010 Bostr.22252s0107 Bostr.23794s0319 Bostr.3148s0011 Bostr.7128s0477 Bostr.26527s0391 Bostr.23794s0758 Bostr.7867s1299 Bostr.20129s0541 Bostr.3640s0040 Bostr.26833s0133 Bostr.7867s0653 Bostr.20129s0152 Bostr.6251s0035 Bostr.19424s1010 Bostr.25463s0395 Bostr.7867s0232 Bostr.15654s0062 Bostr.29514s0048 Bostr.25219s0117 Bostr.30275s0196 Bostr.26833s0650 Bostr.3751s0006
Bostr.24513s0132 Bostr.24513s0224 Bostr.15654s0048 Bostr.13671s0183 Bostr.7903s0029 Bostr.6864s0031 Bostr.23794s0526 Bostr.13671s0349 Bostr.7867s1469 Bostr.25993s0243 Bostr.7903s0044 Bostr.28625s0320 Bostr.13158s0285 Bostr.13671s0456 Bostr.26833s0364 Bostr.30275s0440 Bostr.0697s0069 Bostr.7867s1283 Bostr.19424s0957 Bostr.6758s0083 Bostr.7867s0799 Bostr.25219s0151 Bostr.25542s0200 Bostr.26527s0060 Bostr.26833s0015
Bostr.13671s0331 Bostr.15697s0450 Bostr.2983s0048 Bostr.26675s0345 Bostr.0568s0179 Bostr.26527s0296 Bostr.0697s0120 Bostr.25542s0215 Bostr.0556s0091 Bostr.0568s0464 Bostr.25219s0069 Bostr.6864s0228 Bostr.7867s0800 Bostr.24399s0014 Bostr.19424s0725 Bostr.15774s0083 Bostr.30275s0007 Bostr.7200s0143 Bostr.26675s0136 Bostr.25375s0024 Bostr.26675s0004 Bostr.25219s0394 Bostr.26833s0260 Bostr.1460s0192 Bostr.10273s0192
Bostr.29223s0110 Bostr.13175s0063 Bostr.18473s0260 Bostr.23794s0058 Bostr.5325s0043 Bostr.25463s0156 Bostr.11568s0012 Bostr.25463s0149 Bostr.10273s0216 Bostr.18351s0073 Bostr.18351s0359 Bostr.0556s0284 Bostr.29827s0274

Targets with a motif in a conserved element (861):
Bostr.0124s0048, Bostr.0124s0052, Bostr.0124s0059, Bostr.0124s0097, Bostr.0124s0118, Bostr.0124s0172, Bostr.0124s0173, Bostr.0124s0174, Bostr.0124s0180, Bostr.0124s0181, Bostr.0142s0003, Bostr.0556s0078, Bostr.0556s0101, Bostr.0556s0114, Bostr.0556s0115, Bostr.0556s0123, Bostr.0556s0131, Bostr.0556s0139, Bostr.0556s0175, Bostr.0556s0258, Bostr.0556s0320, Bostr.0556s0331, Bostr.0556s0342, Bostr.0556s0478, Bostr.0556s0499,
Bostr.0556s0523, Bostr.0556s0585, Bostr.0556s0609, Bostr.0556s0705, Bostr.0556s0718, Bostr.0556s0729, Bostr.0556s0776, Bostr.0556s0777, Bostr.0568s0015, Bostr.0568s0024, Bostr.0568s0068, Bostr.0568s0124, Bostr.0568s0139, Bostr.0568s0141, Bostr.0568s0144, Bostr.0568s0149, Bostr.0568s0171, Bostr.0568s0210, Bostr.0568s0211, Bostr.0568s0238, Bostr.0568s0239, Bostr.0568s0254, Bostr.0568s0260, Bostr.0568s0265, Bostr.0568s0274,
Bostr.0568s0320, Bostr.0568s0322, Bostr.0568s0373, Bostr.0568s0470, Bostr.0568s0496, Bostr.0568s0501, Bostr.0568s0509, Bostr.0568s0513, Bostr.0568s0521, Bostr.0568s0526, Bostr.0568s0559, Bostr.0597s0014, Bostr.0597s0098, Bostr.0597s0100, Bostr.0597s0103, Bostr.0597s0111, Bostr.0597s0122, Bostr.0597s0175, Bostr.0697s0105, Bostr.0697s0114, Bostr.0697s0125, Bostr.0697s0133, Bostr.10040s0012, Bostr.10040s0013, Bostr.10040s0028,
Bostr.10040s0029, Bostr.10040s0100, Bostr.10040s0101, Bostr.10040s0104, Bostr.10040s0196, Bostr.10040s0205, Bostr.10040s0212, Bostr.10040s0213, Bostr.10040s0241, Bostr.10040s0299, Bostr.10040s0306, Bostr.10058s0037, Bostr.10064s0011, Bostr.10064s0013, Bostr.10199s0059, Bostr.10199s0118, Bostr.10273s0046, Bostr.10273s0073, Bostr.10273s0093, Bostr.10273s0097, Bostr.10273s0190, Bostr.10273s0197, Bostr.10273s0199, Bostr.10273s0202, Bostr.10273s0209,
Bostr.10273s0215, Bostr.10273s0234, Bostr.10273s0252, Bostr.10273s0284, Bostr.10273s0293, Bostr.10273s0381, Bostr.10273s0431, Bostr.1040s0058, Bostr.10689s0042, Bostr.10689s0119, Bostr.11793s0032, Bostr.11793s0043, Bostr.11793s0127, Bostr.12302s0004, Bostr.12302s0048, Bostr.12302s0102, Bostr.12302s0104, Bostr.12302s0141, Bostr.12645s0001, Bostr.12645s0002, Bostr.12645s0004, Bostr.12659s0002, Bostr.12659s0020, Bostr.12659s0021, Bostr.12659s0029,
Bostr.12659s0083, Bostr.12659s0094, Bostr.12659s0100, Bostr.12659s0120, Bostr.12659s0125, Bostr.12659s0202, Bostr.12659s0212, Bostr.12659s0284, Bostr.12659s0295, Bostr.12659s0348, Bostr.12722s0030, Bostr.12722s0036, Bostr.13083s0023, Bostr.13129s0050, Bostr.13129s0088, Bostr.13129s0100, Bostr.13129s0101, Bostr.13129s0102, Bostr.13129s0106, Bostr.13129s0107, Bostr.13129s0109, Bostr.13129s0117, Bostr.13129s0148, Bostr.13129s0154, Bostr.13129s0167,
Bostr.13129s0172, Bostr.13129s0173, Bostr.13129s0215, Bostr.13129s0255, Bostr.13129s0276, Bostr.13129s0277, Bostr.13129s0343, Bostr.13129s0362, Bostr.13129s0363, Bostr.13129s0403, Bostr.13129s0404, Bostr.13129s0410, Bostr.13129s0419, Bostr.13129s0448, Bostr.13129s0472, Bostr.13129s0483, Bostr.13129s0490, Bostr.13129s0494, Bostr.13158s0087, Bostr.13158s0095, Bostr.13158s0096, Bostr.13158s0106, Bostr.13158s0217, Bostr.13158s0297, Bostr.13158s0353,
Bostr.13158s0354, Bostr.13158s0359, Bostr.13175s0031, Bostr.13175s0035, Bostr.13175s0100, Bostr.13208s0005, Bostr.13208s0036, Bostr.13208s0046, Bostr.13218s0001, Bostr.13404s0046, Bostr.13404s0056, Bostr.13671s0048, Bostr.13671s0050, Bostr.13671s0052, Bostr.13671s0071, Bostr.13671s0075, Bostr.13671s0203, Bostr.13671s0209, Bostr.13671s0257, Bostr.13671s0258, Bostr.13671s0278, Bostr.13671s0342, Bostr.13671s0343, Bostr.13671s0370, Bostr.13671s0387,
Bostr.13671s0408, Bostr.13671s0446, Bostr.13671s0458, Bostr.13671s0465, Bostr.14419s0020, Bostr.14419s0051, Bostr.14419s0061, Bostr.14419s0062, Bostr.14419s0068, Bostr.14419s0069, Bostr.14547s0016, Bostr.1460s0031, Bostr.1460s0072, Bostr.1460s0134, Bostr.1460s0135, Bostr.1460s0142, Bostr.1460s0152, Bostr.1460s0155, Bostr.1460s0194, Bostr.1460s0196, Bostr.1460s0197, Bostr.14881s0003, Bostr.14881s0010, Bostr.15654s0005, Bostr.15697s0057,
Bostr.15697s0072, Bostr.15697s0085, Bostr.15697s0117, Bostr.15697s0162, Bostr.15697s0175, Bostr.15697s0179, Bostr.15697s0189, Bostr.15697s0196, Bostr.15697s0236, Bostr.15697s0382, Bostr.15697s0410, Bostr.15774s0039, Bostr.15774s0051, Bostr.15774s0069, Bostr.15774s0078, Bostr.15774s0114, Bostr.15774s0166, Bostr.15774s0167, Bostr.15774s0223, Bostr.15774s0233, Bostr.15774s0239, Bostr.15774s0245, Bostr.15774s0344, Bostr.1601s0004, Bostr.16335s0003,
Bostr.16335s0008, Bostr.16335s0080, Bostr.16335s0085, Bostr.17016s0004, Bostr.18351s0027, Bostr.18351s0224, Bostr.18351s0254, Bostr.18351s0259, Bostr.18351s0260, Bostr.18351s0276, Bostr.18351s0331, Bostr.18351s0333, Bostr.18351s0439, Bostr.18473s0032, Bostr.18473s0046, Bostr.18473s0066, Bostr.18473s0075, Bostr.18473s0090, Bostr.18473s0094, Bostr.18473s0101, Bostr.18473s0195, Bostr.18473s0254, Bostr.18473s0348, Bostr.18473s0362, Bostr.18473s0385,
Bostr.19046s0026, Bostr.19046s0068, Bostr.19046s0078, Bostr.19424s0037, Bostr.19424s0120, Bostr.19424s0139, Bostr.19424s0179, Bostr.19424s0228, Bostr.19424s0311, Bostr.19424s0360, Bostr.19424s0361, Bostr.19424s0424, Bostr.19424s0427, Bostr.19424s0450, Bostr.19424s0454, Bostr.19424s0526, Bostr.19424s0540, Bostr.19424s0561, Bostr.19424s0567, Bostr.19424s0632, Bostr.19424s0670, Bostr.19424s0705, Bostr.19424s0739, Bostr.19424s0740, Bostr.19424s0842,
Bostr.19424s0848, Bostr.19424s0851, Bostr.19424s0903, Bostr.19424s0906, Bostr.19424s0907, Bostr.19424s0938, Bostr.19424s0969, Bostr.19424s1001, Bostr.19424s1046, Bostr.19424s1097, Bostr.19424s1124, Bostr.19427s0008, Bostr.19427s0015, Bostr.20055s0019, Bostr.20055s0042, Bostr.20055s0065, Bostr.20055s0075, Bostr.20129s0044, Bostr.20129s0120, Bostr.20129s0160, Bostr.20129s0230, Bostr.20129s0287, Bostr.20129s0296, Bostr.20129s0302, Bostr.20129s0390,
Bostr.20129s0446, Bostr.20129s0495, Bostr.20129s0536, Bostr.2021s0102, Bostr.2021s0109, Bostr.20505s0042, Bostr.20505s0075, Bostr.20505s0083, Bostr.20505s0105, Bostr.20903s0005, Bostr.20903s0009, Bostr.20903s0010, Bostr.20903s0062, Bostr.20903s0065, Bostr.20903s0103, Bostr.20903s0106, Bostr.20903s0166, Bostr.20910s0009, Bostr.2128s0040, Bostr.2128s0056, Bostr.2128s0127, Bostr.2128s0166, Bostr.2128s0171, Bostr.21554s0008, Bostr.21942s0014,
Bostr.2199s0002, Bostr.2199s0012, Bostr.22157s0008, Bostr.22157s0027, Bostr.22252s0080, Bostr.22252s0081, Bostr.22252s0095, Bostr.22252s0096, Bostr.22252s0103, Bostr.22252s0104, Bostr.22252s0108, Bostr.22252s0112, Bostr.22252s0131, Bostr.22252s0158, Bostr.22252s0164, Bostr.22252s0173, Bostr.22252s0197, Bostr.22252s0198, Bostr.22252s0251, Bostr.22252s0273, Bostr.22252s0274, Bostr.22252s0278, Bostr.22252s0279, Bostr.22252s0295, Bostr.22252s0302,
Bostr.22252s0310, Bostr.22252s0321, Bostr.22252s0328, Bostr.22252s0329, Bostr.22252s0348, Bostr.22252s0375, Bostr.23794s0014, Bostr.23794s0072, Bostr.23794s0157, Bostr.23794s0162, Bostr.23794s0194, Bostr.23794s0239, Bostr.23794s0251, Bostr.23794s0262, Bostr.23794s0266, Bostr.23794s0351, Bostr.23794s0352, Bostr.23794s0353, Bostr.23794s0357, Bostr.23794s0372, Bostr.23794s0387, Bostr.23794s0436, Bostr.23794s0455, Bostr.23794s0487, Bostr.23794s0501,
Bostr.23794s0502, Bostr.23794s0531, Bostr.23794s0577, Bostr.23794s0597, Bostr.23794s0598, Bostr.23794s0599, Bostr.23794s0607, Bostr.23794s0608, Bostr.23794s0708, Bostr.23794s0773, Bostr.23794s0809, Bostr.23794s0831, Bostr.23794s0855, Bostr.23794s0856, Bostr.23794s0857, Bostr.2392s0060, Bostr.23997s0007, Bostr.24399s0001, Bostr.24399s0043, Bostr.24513s0056, Bostr.24513s0101, Bostr.24513s0105, Bostr.24513s0106, Bostr.24513s0112, Bostr.24513s0128,
Bostr.24513s0138, Bostr.24513s0179, Bostr.24513s0190, Bostr.24513s0213, Bostr.24513s0217, Bostr.25219s0001, Bostr.25219s0094, Bostr.25219s0113, Bostr.25219s0223, Bostr.25219s0224, Bostr.25219s0256, Bostr.25219s0258, Bostr.25219s0276, Bostr.25219s0310, Bostr.25219s0311, Bostr.25219s0383, Bostr.25219s0431, Bostr.25219s0479, Bostr.25219s0487, Bostr.25219s0509, Bostr.25219s0510, Bostr.25219s0511, Bostr.25219s0544, Bostr.25219s0545, Bostr.25463s0081,
Bostr.25463s0161, Bostr.25463s0212, Bostr.25463s0247, Bostr.25463s0394, Bostr.25542s0007, Bostr.25542s0012, Bostr.25542s0017, Bostr.25542s0018, Bostr.25542s0047, Bostr.25542s0051, Bostr.25542s0066, Bostr.25542s0100, Bostr.25542s0113, Bostr.25542s0122, Bostr.25542s0160, Bostr.25542s0161, Bostr.25542s0176, Bostr.25542s0177, Bostr.25542s0189, Bostr.25542s0205, Bostr.25542s0230, Bostr.25542s0241, Bostr.25570s0009, Bostr.25570s0016, Bostr.2570s0005,
Bostr.2570s0013, Bostr.2570s0028, Bostr.2570s0067, Bostr.2570s0101, Bostr.2570s0123, Bostr.2570s0164, Bostr.2570s0232, Bostr.2570s0241, Bostr.2570s0249, Bostr.2570s0268, Bostr.25993s0003, Bostr.25993s0060, Bostr.25993s0069, Bostr.25993s0095, Bostr.25993s0116, Bostr.25993s0142, Bostr.25993s0144, Bostr.25993s0145, Bostr.25993s0174, Bostr.25993s0230, Bostr.25993s0233, Bostr.25993s0234, Bostr.25993s0274, Bostr.25993s0290, Bostr.25993s0306,
Bostr.25993s0321, Bostr.25993s0330, Bostr.25993s0337, Bostr.25993s0366, Bostr.25993s0367, Bostr.25993s0371, Bostr.25993s0372, Bostr.25993s0388, Bostr.25993s0443, Bostr.25993s0444, Bostr.25993s0464, Bostr.25993s0506, Bostr.25993s0515, Bostr.25993s0555, Bostr.26092s0002, Bostr.2618s0009, Bostr.2618s0016, Bostr.2618s0027, Bostr.26326s0073, Bostr.26326s0104, Bostr.2647s0002, Bostr.26527s0055, Bostr.26527s0118, Bostr.26527s0185, Bostr.26527s0243,
Bostr.26527s0278, Bostr.26527s0285, Bostr.26527s0290, Bostr.26527s0336, Bostr.26527s0353, Bostr.26527s0363, Bostr.26527s0373, Bostr.26527s0400, Bostr.26527s0418, Bostr.26527s0441, Bostr.26527s0442, Bostr.26527s0471, Bostr.26527s0472, Bostr.26675s0024, Bostr.26675s0037, Bostr.26675s0143, Bostr.26675s0165, Bostr.26675s0208, Bostr.26675s0217, Bostr.26675s0291, Bostr.26675s0321, Bostr.26675s0352, Bostr.26675s0405, Bostr.26675s0422, Bostr.26675s0435,
Bostr.26675s0436, Bostr.26689s0001, Bostr.26833s0005, Bostr.26833s0068, Bostr.26833s0072, Bostr.26833s0088, Bostr.26833s0102, Bostr.26833s0105, Bostr.26833s0141, Bostr.26833s0143, Bostr.26833s0151, Bostr.26833s0247, Bostr.26833s0262, Bostr.26833s0263, Bostr.26833s0338, Bostr.26833s0344, Bostr.26833s0406, Bostr.26833s0427, Bostr.26833s0428, Bostr.26833s0473, Bostr.26833s0509, Bostr.26833s0551, Bostr.26833s0566, Bostr.26833s0587, Bostr.26833s0607,
Bostr.26833s0658, Bostr.26833s0677, Bostr.26833s0697, Bostr.26833s0713, Bostr.26833s0718, Bostr.26833s0736, Bostr.26833s0744, Bostr.26833s0772, Bostr.26833s0777, Bostr.26833s0897, Bostr.26833s0902, Bostr.26833s0950, Bostr.26959s0005, Bostr.26959s0087, Bostr.26959s0116, Bostr.26959s0205, Bostr.26959s0232, Bostr.26959s0233, Bostr.26959s0417, Bostr.27895s0050, Bostr.27895s0125, Bostr.27895s0164, Bostr.27991s0003, Bostr.27991s0013, Bostr.27991s0078,
Bostr.27991s0082, Bostr.27991s0097, Bostr.27991s0135, Bostr.28243s0060, Bostr.28625s0032, Bostr.28625s0075, Bostr.28625s0141, Bostr.28625s0146, Bostr.28625s0149, Bostr.28625s0178, Bostr.28625s0179, Bostr.28625s0188, Bostr.28625s0264, Bostr.28625s0295, Bostr.28625s0306, Bostr.28794s0002, Bostr.2902s0034, Bostr.2902s0075, Bostr.2902s0107, Bostr.2902s0112, Bostr.2902s0122, Bostr.2902s0137, Bostr.2902s0144, Bostr.2902s0218, Bostr.2902s0220,
Bostr.2902s0266, Bostr.2902s0356, Bostr.2902s0364, Bostr.2902s0366, Bostr.2902s0367, Bostr.2902s0372, Bostr.29044s0040, Bostr.29044s0053, Bostr.29044s0055, Bostr.29044s0062, Bostr.29044s0114, Bostr.29223s0112, Bostr.29223s0115, Bostr.29223s0136, Bostr.29223s0145, Bostr.29268s0001, Bostr.29344s0006, Bostr.29514s0002, Bostr.29514s0039, Bostr.29514s0047, Bostr.29827s0001, Bostr.29827s0034, Bostr.29827s0054, Bostr.29827s0058, Bostr.29827s0064,
Bostr.29827s0076, Bostr.29827s0077, Bostr.29827s0159, Bostr.29827s0253, Bostr.29827s0263, Bostr.29827s0268, Bostr.2983s0049, Bostr.2983s0088, Bostr.2983s0144, Bostr.2983s0150, Bostr.2983s0172, Bostr.2983s0224, Bostr.30275s0023, Bostr.30275s0031, Bostr.30275s0075, Bostr.30275s0086, Bostr.30275s0165, Bostr.30275s0195, Bostr.30275s0240, Bostr.30275s0290, Bostr.30275s0291, Bostr.30275s0321, Bostr.30275s0322, Bostr.30275s0351, Bostr.30275s0385,
Bostr.30275s0420, Bostr.30275s0428, Bostr.30275s0475, Bostr.30275s0476, Bostr.3053s0019, Bostr.3148s0086, Bostr.3148s0132, Bostr.3148s0162, Bostr.3148s0267, Bostr.3148s0269, Bostr.3148s0270, Bostr.3288s0018, Bostr.3288s0025, Bostr.3288s0034, Bostr.3288s0082, Bostr.3288s0083, Bostr.3288s0102, Bostr.3359s0046, Bostr.3359s0095, Bostr.3359s0096, Bostr.3359s0135, Bostr.3359s0164, Bostr.3359s0165, Bostr.3640s0054, Bostr.3640s0055,
Bostr.3640s0065, Bostr.3640s0150, Bostr.3751s0003, Bostr.3751s0011, Bostr.3877s0058, Bostr.4824s0031, Bostr.4824s0045, Bostr.4824s0055, Bostr.4824s0062, Bostr.4824s0071, Bostr.4825s0015, Bostr.5022s0010, Bostr.5022s0036, Bostr.5022s0099, Bostr.5022s0107, Bostr.5022s0108, Bostr.5022s0118, Bostr.5325s0009, Bostr.5325s0096, Bostr.5325s0110, Bostr.5325s0111, Bostr.5325s0117, Bostr.5763s0014, Bostr.5763s0028, Bostr.5763s0031,
Bostr.5763s0054, Bostr.5763s0067, Bostr.5763s0068, Bostr.5763s0080, Bostr.5763s0085, Bostr.6251s0045, Bostr.6251s0057, Bostr.6251s0062, Bostr.6251s0076, Bostr.6251s0103, Bostr.6251s0130, Bostr.6251s0174, Bostr.6758s0017, Bostr.6758s0024, Bostr.6758s0034, Bostr.6758s0079, Bostr.6864s0036, Bostr.6864s0169, Bostr.6864s0186, Bostr.6864s0232, Bostr.6864s0245, Bostr.6864s0249, Bostr.7128s0021, Bostr.7128s0024, Bostr.7128s0025,
Bostr.7128s0066, Bostr.7128s0074, Bostr.7128s0076, Bostr.7128s0108, Bostr.7128s0130, Bostr.7128s0135, Bostr.7128s0153, Bostr.7128s0164, Bostr.7128s0184, Bostr.7128s0205, Bostr.7128s0252, Bostr.7128s0258, Bostr.7128s0270, Bostr.7128s0282, Bostr.7128s0287, Bostr.7128s0346, Bostr.7128s0368, Bostr.7128s0385, Bostr.7128s0457, Bostr.7128s0461, Bostr.7128s0473, Bostr.7128s0475, Bostr.7128s0530, Bostr.7128s0552, Bostr.7128s0606,
Bostr.7128s0607, Bostr.7128s0608, Bostr.7128s0634, Bostr.7128s0635, Bostr.7128s0641, Bostr.7128s0689, Bostr.7128s0691, Bostr.7200s0030, Bostr.7200s0061, Bostr.7200s0095, Bostr.7305s0083, Bostr.7365s0031, Bostr.7365s0055, Bostr.7365s0057, Bostr.7867s0004, Bostr.7867s0040, Bostr.7867s0073, Bostr.7867s0148, Bostr.7867s0253, Bostr.7867s0279, Bostr.7867s0288, Bostr.7867s0320, Bostr.7867s0451, Bostr.7867s0499, Bostr.7867s0500,
Bostr.7867s0512, Bostr.7867s0567, Bostr.7867s0601, Bostr.7867s0634, Bostr.7867s0654, Bostr.7867s0701, Bostr.7867s0704, Bostr.7867s0708, Bostr.7867s0712, Bostr.7867s0732, Bostr.7867s0763, Bostr.7867s0819, Bostr.7867s0828, Bostr.7867s0833, Bostr.7867s0844, Bostr.7867s0849, Bostr.7867s0883, Bostr.7867s0927, Bostr.7867s0956, Bostr.7867s0973, Bostr.7867s0988, Bostr.7867s1000, Bostr.7867s1093, Bostr.7867s1129, Bostr.7867s1171,
Bostr.7867s1174, Bostr.7867s1225, Bostr.7867s1237, Bostr.7867s1251, Bostr.7867s1293, Bostr.7867s1294, Bostr.7867s1330, Bostr.7867s1348, Bostr.7867s1349, Bostr.7867s1403, Bostr.7867s1421, Bostr.7867s1432, Bostr.7867s1458, Bostr.7867s1509, Bostr.7867s1540, Bostr.7903s0009, Bostr.7903s0062, Bostr.7903s0063, Bostr.7903s0117, Bostr.7903s0136, Bostr.7903s0144, Bostr.7903s0158, Bostr.7903s0176, Bostr.8169s0029, Bostr.8705s0001,
Bostr.8819s0055, Bostr.8819s0058, Bostr.8819s0174, Bostr.9345s0010, Bostr.9345s0035, Bostr.9345s0043, Bostr.9345s0057, Bostr.9638s0008, Bostr.9638s0033, Bostr.9638s0072, Bostr.9741s0011
